Organism: Carpinus fangiana
Source: MapMan bin assignment (PLAZA 5.0)

Genes assigned to this bin (2):
- Cfa014335
- Cfa000170

MapMan bin: External stimuli response > pathogen > pattern-triggered immunity (PTI) network > fungal elicitor response > CERK1-LYK5 chitin receptor complex > component CERK1
Identifier: 26.9.1.2.1.2
Parent bin: External stimuli response > pathogen > pattern-triggered immunity (PTI) network > fungal elicitor response > CERK1-LYK5 chitin receptor complex
